# D-Amino acid metabolism - Terriglobus roseus
KEGG pathway trs00470
Organism: Terriglobus roseus (Prokaryotes > Bacteria > Acidobacteriota > Terriglobus)
Derived from the reference map by orthology, which does not show that the pathway is active here.
Class: Metabolism > Metabolism of other amino acids

[Reactions]
* 2,5-Dioxopentanoate => 2-Oxoglutarate. 2,5-Dioxopentanoate + NADP+ + H2O <=> 2-Oxoglutarate + NADPH + H+ (R00264, EC 1.2.1.26). Catalysed by 2,5-dioxopentanoate dehydrogenase: Terro_4212.
* L-Alanine <=> D-Alanine (R00401, EC 5.1.1.1). Catalysed by alanine racemase: Terro_0252.
* D-Alanine => D-Alanyl-D-alanine. ATP + 2 D-Alanine <=> ADP + Orthophosphate + D-Alanyl-D-alanine (R01150, EC 6.3.2.4). Catalysed by D-alanine-D-alanine ligase: Terro_3949.
* L-Aspartate <=> D-Aspartate (R00491, EC 5.1.1.13). Catalysed by aspartate racemase: Terro_1760.
* D-Glutamine => D-Glutamate. D-Glutamine + H2O <=> D-Glutamate + Ammonia (R01579, EC 3.5.1.2). Catalysed by glutaminase: Terro_2038, Terro_2405; phosphoribosylformylglycinamidine synthase subunit PurQ / glutaminase: Terro_1645.
* D-Glutamate => UDP-N-acetylmuramoyl-L-alanyl-D-glutamate. ATP + UDP-N-acetylmuramoyl-L-alanine + D-Glutamate <=> ADP + Orthophosphate + UDP-N-acetylmuramoyl-L-alanyl-D-glutamate (R02783, EC 6.3.2.9). Catalysed by UDP-N-acetylmuramoylalanine--D-glutamate ligase: Terro_3446.
* L-Glutamate <=> D-Glutamate (R00260, EC 5.1.1.3). Catalysed by glutamate racemase: Terro_3396.
* LL-2,6-Diaminoheptanedioate <=> meso-2,6-Diaminoheptanedioate (R02735, EC 5.1.1.7). Catalysed by diaminopimelate epimerase: Terro_3774.
* meso-2,6-Diaminoheptanedioate => L-Lysine. meso-2,6-Diaminoheptanedioate <=> L-Lysine + CO2 (R00451, EC 4.1.1.20). Catalysed by diaminopimelate decarboxylase: Terro_2112, Terro_2476.
